Organism: Shimia marina. Proteins placed by automatic annotation (unreviewed entries).

Sub-pathway: L-serine from 3-phospho-D-glycerate
Step 1 of 3: phosphoglycerate dehydrogenase (EC 1.1.1.95); 2-oxoglutarate reductase (EC 1.1.1.399). Genes: serA_1 (SHM7688_00849, A0A0P1EMI0)
  (2R)-3-phosphoglycerate + NAD(+) = 3-phosphooxypyruvate + NADH + H(+) [RHEA:12641]
  (R)-2-hydroxyglutarate + NAD(+) = 2-oxoglutarate + NADH + H(+) [RHEA:49612]
Step 2 of 3: phosphoserine transaminase (EC 2.6.1.52). Genes: serC (SHM7688_00848, A0A0N7LRP7)
  O-phospho-L-serine + 2-oxoglutarate = 3-phosphooxypyruvate + L-glutamate [RHEA:14329]
Step 3 of 3: phosphoserine phosphatase (EC 3.1.3.3). Genes: serB (SHM7688_00847, A0A0P1EMC2)
  O-phospho-D-serine + H2O = D-serine + phosphate [RHEA:24873]
  O-phospho-L-serine + H2O = L-serine + phosphate [RHEA:21208]

Pathway: L-serine biosynthesis (amino-acid biosynthesis) in Shimia marina.
